# Peptidoglycan biosynthesis - Paenibacillus kribbensis
KEGG pathway pkb00550
Organism: Paenibacillus kribbensis (Prokaryotes > Bacteria > Bacilli > Paenibacillus)
Derived from the reference map by orthology, which does not show that the pathway is active here.
Class: Metabolism > Glycan biosynthesis and metabolism

## Reactions
* UDP-N-acetyl-alpha-D-glucosamine => UDP-N-acetyl-3-(1-carboxyvinyl)-D-glucosamine. Phosphoenolpyruvate + UDP-N-acetyl-alpha-D-glucosamine <=> UDP-N-acetyl-3-(1-carboxyvinyl)-D-glucosamine + Orthophosphate (R00660, EC 2.5.1.7). Catalysed by UDP-N-acetylglucosamine 1-carboxyvinyltransferase: B4V02_08745, B4V02_02035, B4V02_24560.
* UDP-N-acetyl-3-(1-carboxyvinyl)-D-glucosamine => UDP-N-acetylmuramate. UDP-N-acetylmuramate + NAD+ <=> UDP-N-acetyl-3-(1-carboxyvinyl)-D-glucosamine + NADH + H+ (R03191, EC 1.3.1.98). Catalysed by UDP-N-acetylmuramate dehydrogenase: B4V02_08740.
* UDP-N-acetylmuramate => UDP-N-acetylmuramoyl-L-alanine. ATP + UDP-N-acetylmuramate + L-Alanine <=> ADP + Orthophosphate + UDP-N-acetylmuramoyl-L-alanine (R03193, EC 6.3.2.8). Catalysed by UDP-N-acetylmuramate--alanine ligase: B4V02_05975.
* UDP-N-acetylmuramoyl-L-alanine => UDP-N-acetylmuramoyl-L-alanyl-D-glutamate. ATP + UDP-N-acetylmuramoyl-L-alanine + D-Glutamate <=> ADP + Orthophosphate + UDP-N-acetylmuramoyl-L-alanyl-D-glutamate (R02783, EC 6.3.2.9). Catalysed by UDP-N-acetylmuramoylalanine--D-glutamate ligase: B4V02_08725.
* UDP-N-acetylmuramoyl-L-alanyl-gamma-D-glutamyl-L-lysine + D-Alanyl-D-alanine => UDPMurNAc(oyl-L-Ala-D-gamma-Glu-L-Lys-D-Ala-D-Ala). ATP + UDP-N-acetylmuramoyl-L-alanyl-gamma-D-glutamyl-L-lysine + D-Alanyl-D-alanine <=> ADP + Orthophosphate + UDPMurNAc(oyl-L-Ala-D-gamma-Glu-L-Lys-D-Ala-D-Ala) (R04573, EC 6.3.2.10). Catalysed by UDP-N-acetylmuramoyl-tripeptide--D-alanyl-D-alanine ligase: B4V02_08715.
* UDPMurNAc(oyl-L-Ala-D-gamma-Glu-L-Lys-D-Ala-D-Ala) + di-trans,poly-cis-Undecaprenyl phosphate => MurAc(oyl-L-Ala-D-gamma-Glu-L-Lys-D-Ala-D-Ala)-diphospho-undecaprenol. UDPMurNAc(oyl-L-Ala-D-gamma-Glu-L-Lys-D-Ala-D-Ala) + di-trans,poly-cis-Undecaprenyl phosphate <=> UMP + MurAc(oyl-L-Ala-D-gamma-Glu-L-Lys-D-Ala-D-Ala)-diphospho-undecaprenol (R05629, EC 2.7.8.13). Catalysed by phospho-N-acetylmuramoyl-pentapeptide-transferase: B4V02_08720.
* MurAc(oyl-L-Ala-D-gamma-Glu-L-Lys-D-Ala-D-Ala)-diphospho-undecaprenol => Undecaprenyl-diphospho-N-acetylmuramoyl-(N-acetylglucosamine)-L-alanyl-gamma-D-glutamyl-L-lysyl-D-alanyl-D-alanine. MurAc(oyl-L-Ala-D-gamma-Glu-L-Lys-D-Ala-D-Ala)-diphospho-undecaprenol + UDP-N-acetyl-alpha-D-glucosamine <=> Undecaprenyl-diphospho-N-acetylmuramoyl-(N-acetylglucosamine)-L-alanyl-gamma-D-glutamyl-L-lysyl-D-alanyl-D-alanine + UDP (R05662, EC 2.4.1.227). Catalysed by UDP-N-acetylglucosamine--N-acetylmuramyl-(pentapeptide) pyrophosphoryl-undecaprenol N-acetylglucosamine transferase: B4V02_08735.
* UDP-N-acetylmuramoyl-L-alanyl-D-glutamate => UDP-N-acetylmuramoyl-L-alanyl-gamma-D-glutamyl-meso-2,6-diaminopimelate. ATP + UDP-N-acetylmuramoyl-L-alanyl-D-glutamate + meso-2,6-Diaminoheptanedioate <=> ADP + Orthophosphate + UDP-N-acetylmuramoyl-L-alanyl-gamma-D-glutamyl-meso-2,6-diaminopimelate (R02788, EC 6.3.2.13). Catalysed by UDP-N-acetylmuramoyl-L-alanyl-D-glutamate--2,6-diaminopimelate ligase: B4V02_08710.
* UDP-N-acetylmuramoyl-L-alanyl-gamma-D-glutamyl-meso-2,6-diaminopimelate + D-Alanyl-D-alanine => UDP-N-acetylmuramoyl-L-alanyl-D-glutamyl-6-carboxy-L-lysyl-D-alanyl-D-alanine. ATP + UDP-N-acetylmuramoyl-L-alanyl-gamma-D-glutamyl-meso-2,6-diaminopimelate + D-Alanyl-D-alanine <=> ADP + Orthophosphate + UDP-N-acetylmuramoyl-L-alanyl-D-glutamyl-6-carboxy-L-lysyl-D-alanyl-D-alanine (R04617, EC 6.3.2.10). Catalysed by UDP-N-acetylmuramoyl-tripeptide--D-alanyl-D-alanine ligase: B4V02_08715.
* UDP-N-acetylmuramoyl-L-alanyl-D-glutamyl-6-carboxy-L-lysyl-D-alanyl-D-alanine + di-trans,poly-cis-Undecaprenyl phosphate => Undecaprenyl-diphospho-N-acetylmuramoyl-L-alanyl-D-glutamyl-meso-2,6-diaminopimeloyl-D-alanyl-D-alanine. UDP-N-acetylmuramoyl-L-alanyl-D-glutamyl-6-carboxy-L-lysyl-D-alanyl-D-alanine + di-trans,poly-cis-Undecaprenyl phosphate <=> UMP + Undecaprenyl-diphospho-N-acetylmuramoyl-L-alanyl-D-glutamyl-meso-2,6-diaminopimeloyl-D-alanyl-D-alanine (R05630, EC 2.7.8.13). Catalysed by phospho-N-acetylmuramoyl-pentapeptide-transferase: B4V02_08720.
* Undecaprenyl-diphospho-N-acetylmuramoyl-L-alanyl-D-glutamyl-meso-2,6-diaminopimeloyl-D-alanyl-D-alanine => Undecaprenyl-diphospho-N-acetylmuramoyl-(N-acetylglucosamine)-L-alanyl-D-glutamyl-meso-2,6-diaminopimeloyl-D-alanyl-D-alanine. Undecaprenyl-diphospho-N-acetylmuramoyl-L-alanyl-D-glutamyl-meso-2,6-diaminopimeloyl-D-alanyl-D-alanine + UDP-N-acetyl-alpha-D-glucosamine <=> Undecaprenyl-diphospho-N-acetylmuramoyl-(N-acetylglucosamine)-L-alanyl-D-glutamyl-meso-2,6-diaminopimeloyl-D-alanyl-D-alanine + UDP (R05032, EC 2.4.1.227). Catalysed by UDP-N-acetylglucosamine--N-acetylmuramyl-(pentapeptide) pyrophosphoryl-undecaprenol N-acetylglucosamine transferase: B4V02_08735.
* UDP-N-acetyl-3-(1-carboxyvinyl)-D-glucosamine => UDP-N-acetylmuramate. UDP-N-acetylmuramate + NADP+ <=> UDP-N-acetyl-3-(1-carboxyvinyl)-D-glucosamine + NADPH + H+ (R03192, EC 1.3.1.98). Catalysed by UDP-N-acetylmuramate dehydrogenase: B4V02_08740.
* D-Alanine <=> D-Alanyl-D-alanine. ATP + 2 D-Alanine <=> ADP + Orthophosphate + D-Alanyl-D-alanine (R01150, EC 6.3.2.4). Catalysed by D-alanine-D-alanine ligase: B4V02_21420.
* di-trans,poly-cis-Undecaprenol => di-trans,poly-cis-Undecaprenyl phosphate. ATP + di-trans,poly-cis-Undecaprenol <=> ADP + di-trans,poly-cis-Undecaprenyl phosphate (R05626, EC 2.7.1.66). Catalysed by undecaprenol kinase: B4V02_08490.
* trans,trans-Farnesyl diphosphate => di-trans,poly-cis-Undecaprenyl diphosphate. trans,trans-Farnesyl diphosphate + 8 Isopentenyl diphosphate <=> di-trans,poly-cis-Undecaprenyl diphosphate + 8 Diphosphate (R06447, EC 2.5.1.31). Catalysed by undecaprenyl diphosphate synthase: B4V02_15170.
* di-trans,poly-cis-Undecaprenyl diphosphate => di-trans,poly-cis-Undecaprenyl phosphate. di-trans,poly-cis-Undecaprenyl diphosphate + H2O <=> di-trans,poly-cis-Undecaprenyl phosphate + Orthophosphate (R05627, EC 3.6.1.27). Catalysed by undecaprenyl-diphosphatase: B4V02_03810; undecaprenyl-diphosphatase: B4V02_17855, B4V02_13685, B4V02_13530.

## Other genes on the map
* B4V02_11190: penicillin-binding protein [K12555; EC 2.4.99.28, 3.4.16.4]
* B4V02_24655: carboxypeptidase [K21464; EC 2.4.99.28, 3.4.16.4]
* B4V02_04735: cell division protein FtsI [K05515; EC 3.4.16.4]
* B4V02_08700: stage V sporulation protein D [K08724]
* B4V02_08705: stage V sporulation protein D [K08384]
* B4V02_04730: cell division protein FtsI [K21465]
* B4V02_10210: D-alanyl-D-alanine carboxypeptidase [K07258; EC 3.4.16.4]
* B4V02_10310: D-alanyl-D-alanine carboxypeptidase [K07258; EC 3.4.16.4]
* B4V02_25365: peptidase M15 [K07258; EC 3.4.16.4]
* B4V02_24790: D-alanyl-D-alanine carboxypeptidase [K07258; EC 3.4.16.4]
* B4V02_22385: peptidase M15 [K07260; EC 3.4.17.14]
* B4V02_09760: carboxypeptidase [K03693]
* B4V02_09485: carboxypeptidase [K03693]
